Dimethylallyl diphosphate biosynthesis in Chauna torquata

Class: Isoprenoid biosynthesis. Proteins placed by automatic annotation (unreviewed entries).

Sub-pathway: dimethylallyl diphosphate from isopentenyl diphosphate
Step 1 of 1: isopentenyl-diphosphate Delta-isomerase (EC 5.3.3.2). Genes: Idi1 (CHATOR_R13251, A0A7L0KM56)
  isopentenyl diphosphate = dimethylallyl diphosphate [RHEA:23284]
